Pathway: Wnt signaling pathway - Micropterus salmoides (largemouth bass)
KEGG pathway msam04310
Organism: Micropterus salmoides (largemouth bass) (Eukaryotes > Animals > Fishes > other Teleostei)
Projected from a reference pathway through KEGG orthologs, so not all of it need apply to this organism.
Class: Environmental Information Processing > Signal transduction

Interactions and regulation (reference wiring, genes placed by orthology):
- Key: -> activation, -| inhibition, => induced expression, =| repressed expression, --- binding, -+- dissociation, ..> indirect effect, -/- lost interaction, ... state change.
- rspo1 group (rspo1, rspo4, rspo2, rspo3, 119908525 [RSPO3]) is linked to lgr4/lgr6/119896042 [LGR5] (relation type not given)
- rspo1 group -| 119895909 [RNF43]; znrf3
- znrf3 -| fzd2 group (fzd2, fzd3a, fzd4, fzd5, fzd8a, fzd6, fzd1, fzd9b, fzd10, 119890736 [FZD3], 119901707 [FZD5_8], 119904785 [FZD1_7], 119904907 [FZD1_7])
- fzd2 group ..> dvl1a group (dvl1a, dvl2, 119882431 [DVL], 119902209 [DVL])
- dvl1a group -| gsk3ba
- dvl1a group --- csnk2a2b group (csnk2a2b, csnk2b, 119885610 [CSNK2A], 119889891 [CSNK2A], 119897782 [CSNK2A], 119897779 [CSNK2B])
- gsk3ba --- 119896933 [FRAT2]
- gsk3ba -| ctnnb1/119907019 [CTNNB1] (phosphorylation)
- 119896933 [FRAT2] --- dvl1a group
- ctnnb1/119907019 [CTNNB1] -> tcf7 group (tcf7, tcf7l2, lef1, 119896780 [TCF7L1], 119914157 [TCF7L1], 119914244 [TCF7L1], 119911965 [TCF7L2], 119898916 [LEF1])
- tcf7 group => mych/myca/119902666 [MYC]; jun/june/119902398 [JUN]; ccnd1 group (ccnd1, ccnd2a, ccndx, ccnd2b, ccnd3, 119894289 [CCND1]); ppardb/119915237 [NR1C2]
- 119895909 [RNF43] -| fzd2 group
- 119904975 [PORCN] -> wnt2 group (wnt2, wnt3a, wnt3, wnt4, wnt4b, wnt5a, wnt5b, wnt6b, wnt7aa, wnt7bb, wnt7ab, wnt7ba, wnt8b, wnt9b, wnt9a, wnt10a, wnt10b, wnt11, wnt1, 119885616 [WNT2], 119906144 [WNT2], 119884053 [WNT7], 119889086 [WNT8], 119889167 [WNT8], 119885002 [WNT10], 119892836 [WNT16], 119903335 [WNT16])
- wnt2 group -> fzd2 group; lrp5/lrp6
- lrp5/lrp6 --- fzd2 group
- dand5 -| wnt2 group
- notum1a/notum2/notum1b -| wnt2 group
- sfrp1a group (sfrp1a, sfrp2l, sfrp2, frzb, sfrp5) -| wnt2 group; fzd2 group
- cxxc4/119911996 [IDAX] -| dvl1a group
- prkacaa group (prkacaa, prkacab, prkacba, prkacbb) --- 119910220 [PSEN1]/119918994 [PSEN1]
- prkacaa group -| gsk3ba
- prkacaa group phosphorylates ctnnb1/119907019 [CTNNB1]
- 119910220 [PSEN1]/119918994 [PSEN1] -> ctnnb1/119907019 [CTNNB1]
- csnk1a1 --- axin1 group (axin1, axin2, 119898684 [AXIN1], 119899713 [AXIN2]); ctnnb1/119907019 [CTNNB1]
- axin1 group --- csnk1e/119884611 [CSNK1E]; dvl1a group; gsk3ba; apc/119884211 [APC]/119888384 [APC]; ctnnb1/119907019 [CTNNB1]
- apc/119884211 [APC]/119888384 [APC] --- ctnnb1/119907019 [CTNNB1]; dvl1a group
- map3k7/119911008 [MAP3K7] phosphorylates nlk2/nlk1
- nlk2/nlk1 -| tcf7 group (phosphorylation)
- sirt1 -| ctnnb1/119907019 [CTNNB1]
- 119892851 [CHD8] -| ctnnb1/119907019 [CTNNB1]
- ruvbl1 --- tcf7 group; ctnnb1/119907019 [CTNNB1]
- smad10a group (smad10a, smad4a, 119887885 [SMAD4], 119891427 [SMAD4], 119898232 [SMAD4]) -> tcf7 group
- ep300b group (ep300b, crebbpb, crebbpa, ep300a) --- tcf7 group
- 119912289 [DKK1_2_4] -| lrp5/lrp6
- sost -| lrp5/lrp6
- bambia -> lrp5/lrp6; fzd2 group (binding/association)
- bambia -> dvl1a group
- apcdd1l/119901820 [APCDD1] -| wnt2 group; lrp5/lrp6
- nkd2b -> dvl1a group
- nkd2b -| dvl1a group
- dvl1a group ..> rac1b group (rac1b, rac2, rac3b, 119915421 [RAC1])
- dvl1a group --- 119901769 [VANGL]; prickle2b group (prickle2b, prickle1a, prickle3, prickle1b, 119905906 [PRICKLE])
- prickle2b group --- 119901769 [VANGL]
- rac1b group -> mapk9 group (mapk9, mapk10, mapk8b, mapk8a)
- senp2/119910967 [SENP2] -| dvl1a group
- tp53 ..> siah1
- siah1 --- cacybp; ctnnb1/119907019 [CTNNB1]
- cacybp --- skp1
- skp1 --- tbl1xr1a group (tbl1xr1a, tbl1xr1b, tbl1x, 119900067 [TBL1])
- tbl1xr1a group --- apc/119884211 [APC]/119888384 [APC]
- tbl1xr1a group ubiquitinates ctnnb1/119907019 [CTNNB1]
- apc/119884211 [APC]/119888384 [APC] --- skp1
- 119889150 [FBXW1_11] ubiquitinates ctnnb1/119907019 [CTNNB1]
- 119889150 [FBXW1_11] --- skp1
- skp1 --- 119896622 [CUL1]
- 119896622 [CUL1] --- rbx1
- ctnnbip1 -| ctnnb1/119907019 [CTNNB1]
- sox17 -| tcf7 group
- ctbp2a group (ctbp2a, 119881842 [CTBP], 119888274 [CTBP], 119888568 [CTBP], 119915787 [CTBP], 119916519 [CTBP]) -| tcf7 group
- tle3a group (tle3a, tle2a, tle2b, 119889829 [GRO], 119891814 [GRO], 119892179 [GRO]) -| tcf7 group
- ctnnd2b/ctnnd2a -| tcf7 group
- rhoab group (rhoab, 119885543 [RHOA], 119886229 [RHOA], 119904984 [RHOA], 119905430 [RHOA], 119919296 [RHOA]) ..> mapk9 group
- rhoab group -+- daam2/daam1a/119908609 [DAAM]
- rhoab group -> rock2a/119908433 [ROCK2]
- daam2/daam1a/119908609 [DAAM] --- dvl1a group
- wnt11 -> fzd2 group
- fzd2 group --- gpc4; ror2/119884443 [ROR1]; ryk
- invs --- dvl1a group
- wnt5a/wnt5b -> fzd2 group
- fzd2 group ..> plcb1l group (plcb1l, plcb2, plcb3, 119908913 [PLCB], 119913412 [PLCB])
- plcb1l group is linked to camk2b1 group (camk2b1, camk2a, camk2d2, camk2d1, camk2b2, 119915852 [CAMK2]), ppp3cb group (ppp3cb, ppp3cca, ppp3ca, ppp3ccb, ppp3r1b, 119911555 [PPP3C], 119917717 [PPP3R]) and prkcbb group (prkcbb, prkcg, si:ch73-374l24.1, 119899340 [PRKCA], 119898769 [PRKCB]) via Calcium cation
- ppp3cb group dephosphorylates nfatc1 group (nfatc1, nfatc2a, nfatc3a, nfatc4, 119897990 [NFATC1], 119886614 [NFATC2])

Genes:
- 119904975: protein-serine O-palmitoleoyltransferase porcupine-like [K00181; EC 2.3.1.250]
- 119885616: wingless-type MMTV integration site family, member 2 [K00182]
- wnt2 (119893953): protein Wnt-2 [K00182]
- 119906144: wingless-type MMTV integration site family, member 2 [K00182]
- wnt3a (119901989): protein Wnt-3a [K00312]
- wnt3 (119916605): proto-oncogene Wnt-3 [K00312]
- wnt4 (119886843): protein Wnt-4a [K00408]
- wnt4b (119897426): wingless-type MMTV integration site family, member 4b [K00408]
- wnt5a (119906073): protein Wnt-5a [K00444]
- wnt5b (119918308): protein Wnt-5b isoform X1 [K00444]
- wnt6b (119903884): protein Wnt-6 [K00445]
- 119884053: wingless-type MMTV integration site family, member 7 [K00572]
- wnt7aa (119886660): wingless-type MMTV integration site family, member 7Aa isoform X1 [K00572]
- wnt7bb (119894390): protein Wnt-7b isoform X1 [K00572]
- wnt7ab (119906237): wingless-type MMTV integration site family, member 7 [K00572]
- wnt7ba (119917912): protein Wnt-7b isoform X1 [K00572]
- 119889086: wingless-type MMTV integration site family, member 8 [K00714]
- 119889167: wingless-type MMTV integration site family, member 8 [K00714]
- wnt8b (119917048): protein Wnt-8b [K00714]
- wnt9b (119892046): protein Wnt-9b [K01064]
- wnt9a (119901980): LOW QUALITY PROTEIN: protein Wnt-9a [K01064]
- 119885002: wingless-type MMTV integration site family, member 10 [K01357]
- wnt10a (119904205): protein Wnt-10a [K01357]
- wnt10b (119906204): protein Wnt-10b isoform X1 [K01357]
- wnt11 (119895612): protein Wnt-11 [K01384]
- 119892836: wingless-type MMTV integration site family, member 16 [K01558]
- 119903335: wingless-type MMTV integration site family, member 16 [K01558]
- dand5 (119899401): cerberus 1 [K01645]
- 119884211: LOW QUALITY PROTEIN: adenomatous polyposis coli protein 2-like [K02085]
- 119888384: adenomatous polyposis coli protein 2-like [K02085]
- apc (119906009): adenomatous polyposis coli protein [K02085]
- ctnnb1 (119897939): catenin beta 1 [K02105]
- 119907019: catenin beta 1 [K02105]
- axin1 (119891839): axin 1 [K02157]
- 119898684: axin 1 [K02157]
- 119912289: dickkopf-related protein 2-like [K02165]
- sfrp1a (119891998): secreted frizzled-related protein 1 [K02166]
- sfrp2l (119883575): secreted frizzled-related protein 2 [K02176]
- sfrp2 (119898783): secreted frizzled-related protein 2 [K02176]
- sfrp5 (119917422): secreted frizzled-related protein 5 [K02222]
- fzd2 (119892222): frizzled-2 [K02235]
- 119890736: frizzled-3-like [K02329]
- fzd3a (119909193): frizzled-3a [K02329]
- 119882431: segment polarity protein dishevelled [K02353]
- 119902209: segment polarity protein dishevelled [K02353]
- dvl1a (119905231): segment polarity protein dishevelled homolog DVL-1 isoform X1 [K02353]
- dvl2 (119912367): segment polarity protein dishevelled homolog DVL-2 isoform X1 [K02353]
- fzd4 (119883041): frizzled-4 [K02354]
- 119901707: frizzled-8-like [K02375]
- fzd5 (119904407): frizzled-5 [K02375]
- fzd8a (119906746): frizzled-8a [K02375]
- fzd6 (119898039): LOW QUALITY PROTEIN: frizzled-6 [K02376]
- fzd1 (119898129): frizzled-1 [K02432]
- 119904785: frizzled-7-like [K02432]
- 119904907: frizzled-7-like [K02432]
- tcf7 (119895287): transcription factor 7 isoform X1 [K02620]
- si:ch73-374l24.1 (119889216): protein kinase C alpha type isoform X1 [K02677; EC 2.7.11.13]
- 119899340: protein kinase C alpha type-like isoform X1 [K02677; EC 2.7.11.13]
- fzd9b (119882983): frizzled-9b [K02842]
- fzd10 (119892134): frizzled-10 [K02842]
- lrp5 (119893206): low-density lipoprotein receptor-related protein 5 [K03068]
- lrp6 (119894913): low-density lipoprotein receptor-related protein 6 isoform X1 [K03068]
- gsk3ba (119904210): glycogen synthase kinase-3 beta isoform X1 [K03083; EC 2.7.11.26]
- skp1 (119895680): S-phase kinase-associated protein 1 [K03094]
- 119896933: frequently rearranged in advanced T-cell lymphomas 2 [K03096]
- 119885610: casein kinase II subunit alpha [K03097; EC 2.7.11.1]
- 119889891: casein kinase II subunit alpha'-like [K03097; EC 2.7.11.1]
- csnk2a2b (119893045): casein kinase II subunit alpha' isoform X1 [K03097; EC 2.7.11.1]
- 119897782: casein kinase II subunit alpha-like [K03097; EC 2.7.11.1]
- 119897779: casein kinase II subunit beta [K03115]
- csnk2b (119907006): casein kinase II subunit beta [K03115]
- wnt1 (119906206): protein Wnt-1 [K03209]
- nkd2b (119897720): protein naked cuticle homolog 2-like isoform X1 [K03213]
- cxxc4 (119898938): CXXC-type zinc finger protein 4 [K03344]
- 119911996: CXXC-type zinc finger protein 5-like [K03344]
- senp2 (119896823): sentrin-specific protease 2 [K03345; EC 3.4.22.68]
- 119910967: uncharacterized protein LOC119910967 [K03345; EC 3.4.22.68]
- 119896622: cullin-1 [K03347]
- 119889150: F-box/WD repeat-containing protein 11 isoform X1 [K03362]
- rbx1 (119884920): E3 ubiquitin-protein ligase RBX1 [K03868; EC 2.3.2.32]
- 119896042: leucine-rich repeat-containing G-protein coupled receptor 5-like isoform X1 [K04308]
- lgr4 (119889786): leucine-rich repeat-containing G-protein coupled receptor 4 [K04309]
- prkacaa (119896511): protein kinase, cAMP-dependent, catalytic, alpha, genome duplicate a isoform X1 [K04345; EC 2.7.11.11]
- prkacab (119899469): cAMP-dependent protein kinase catalytic subunit alpha isoform X1 [K04345; EC 2.7.11.11]
- prkacba (119900632): protein kinase, cAMP-dependent, catalytic, beta a isoform X1 [K04345; EC 2.7.11.11]
- prkacbb (119902028): protein kinase, cAMP-dependent, catalytic, beta b [K04345; EC 2.7.11.11]
- ppp3cb (119889209): serine/threonine-protein phosphatase 2B catalytic subunit beta isoform isoform X1 [K04348; EC 3.1.3.16]
- ppp3cca (119892413): protein phosphatase 3, catalytic subunit, gamma isozyme, a isoform X1 [K04348; EC 3.1.3.16]
- ppp3ca (119894974): serine/threonine-protein phosphatase 2B catalytic subunit alpha isoform isoform X1 [K04348; EC 3.1.3.16]
- 119911555: serine/threonine-protein phosphatase 2B catalytic subunit alpha isoform isoform X1 [K04348; EC 3.1.3.16]
- ppp3ccb (119914377): protein phosphatase 3, catalytic subunit, gamma isozyme, b isoform X1 [K04348; EC 3.1.3.16]
- mych (119882023): myelocytomatosis oncogene homolog [K04377]
- 119902666: transcriptional regulator Myc-1-like [K04377]
- myca (119911475): transcriptional regulator Myc-A [K04377]
- axin2 (119889183): axin 2 [K04385]
- 119899713: axin 2 [K04385]
- rac1b (119889305): ras-related C3 botulinum toxin substrate 1b [K04392]
- 119915421: ras-related C3 botulinum toxin substrate 1 [K04392]
- map3k7 (119908660): mitogen-activated protein kinase kinase kinase 7 isoform X1 [K04427; EC 2.7.11.25]
- 119911008: mitogen-activated protein kinase kinase kinase 7-like [K04427; EC 2.7.11.25]
- mapk9 (119888580): mitogen-activated protein kinase 9 isoform X1 [K04440; EC 2.7.11.24]
- mapk10 (119915031): mitogen-activated protein kinase 10 isoform X1 [K04440; EC 2.7.11.24]
- mapk8b (119915573): mitogen-activated protein kinase 8 isoform X1 [K04440; EC 2.7.11.24]
- mapk8a (119917030): mitogen-activated protein kinase 8 isoform X1 [K04440; EC 2.7.11.24]
- 119897990: nuclear factor of activated T-cells, cytoplasmic 1-like isoform X1 [K04446]
- nfatc1 (119907292): nuclear factor of activated T-cells, cytoplasmic 1 isoform X1 [K04446]
- jun (119901002): transcription factor AP-1 isoform X1 [K04448]
- 119902398: transcription factor AP-1-like [K04448]
- june (119915034): junE proto-oncogene, AP-1 transcription factor subunit [K04448]
- tp53 (119911875): cellular tumor antigen p53 [K04451]
- nlk2 (119883124): serine/threonine-protein kinase NLK isoform X1 [K04468; EC 2.7.11.24]
- nlk1 (119895293): nemo-like kinase, type 1 [K04468; EC 2.7.11.24]
- 119896780: transcription factor 7-like 1-A isoform X1 [K04490]
- 119914157: transcription factor 7-like 1-B [K04490]
- 119914244: transcription factor 7-like 1-A [K04490]
- 119911965: transcription factor 7-like 2 [K04491]
- tcf7l2 (119915700): transcription factor 7-like 2 isoform X1 [K04491]
- lef1 (119898915): lymphoid enhancer-binding factor 1 isoform X1 [K04492]
- 119898916: lymphoid enhancer-binding factor 1-like isoform X1 [K04492]
- ctnnbip1 (119905618): beta-catenin-interacting protein 1 (inhibitor of beta-catenin and Tcf-4) [K04493]
- 119892851: chromodomain helicase DNA binding protein 8 [K04494; EC 5.6.2.-]
- sox17 (119911372): transcription factor SOX-17 [K04495]
- 119881842: mediator of RNA polymerase II transcription subunit 15-like [K04496; EC 1.1.1.428]
- 119888274: C-terminal-binding protein 1 [K04496; EC 1.1.1.428]
- 119888568: C-terminal-binding protein 1 isoform X1 [K04496; EC 1.1.1.428]
- 119915787: C-terminal-binding protein 2 isoform X1 [K04496; EC 1.1.1.428]
- 119916519: uncharacterized protein LOC119916519 [K04496; EC 1.1.1.428]
- ctbp2a (119917229): C-terminal-binding protein 2a isoform X1 [K04496; EC 1.1.1.428]
- 119889829: transducin-like enhancer protein 3-B isoform X1 [K04497]
- 119891814: transducin-like enhancer protein 1 isoform X1 [K04497]
- 119892179: transducin-like enhancer protein 4 isoform X1 [K04497]
- tle3a (119893983): transducin-like enhancer protein 3-A isoform X1 [K04497]
- tle2a (119900768): transducin-like enhancer protein 2a isoform X1 [K04497]
- tle2b (119900770): transducin-like enhancer protein 4 isoform X1 [K04497]
- ep300b (119884942): histone acetyltransferase p300 isoform X1 [K04498; EC 2.3.1.48]
- crebbpb (119889798): CREB binding protein b isoform X1 [K04498; EC 2.3.1.48]
- crebbpa (119899431): CREB-binding protein isoform X1 [K04498; EC 2.3.1.48]
- ep300a (119916588): histone acetyltransferase p300 isoform X1 [K04498; EC 2.3.1.48]
- ruvbl1 (119885572): ruvB-like 1 [K04499; EC 5.6.2.4]
- 119887885: mothers against decapentaplegic homolog 4 [K04501]
- 119891427: mothers against decapentaplegic homolog 4 [K04501]
- 119898232: mothers against decapentaplegic homolog 4 [K04501]
- smad10a (119907298): mothers against decapentaplegic homolog 4 isoform X1 [K04501]
- smad4a (119914352): mothers against decapentaplegic homolog 4a [K04501]
- ccnd1 (119890260): G1/S-specific cyclin-D1 [K04503]
- 119894289: G1/S-specific cyclin-D1 [K04503]
- ppardb (119905568): peroxisome proliferator-activated receptor delta b [K04504]
- 119915237: peroxisome proliferator-activated receptor delta-like [K04504]
- 119910220: presenilin-1-like [K04505; EC 3.4.23.-]
- 119918994: presenilin-1-like [K04505; EC 3.4.23.-]
- siah1 (119893519): E3 ubiquitin-protein ligase Siah1 isoform X1 [K04506; EC 2.3.2.27]
- cacybp (119902122): calcyclin binding protein [K04507]
- 119900067: transducin (beta)-like 1 [K04508]
- tbl1xr1a (119901245): transducin (beta)-like 1 [K04508]
- tbl1xr1b (119902324): transducin (beta)-like 1 [K04508]
- tbl1x (119904168): transducin (beta)-like 1 [K04508]
- 119901769: vang-like protein 2 [K04510]
- prickle2b (119885551): prickle [K04511]
- prickle1a (119893402): prickle [K04511]
- prickle3 (119905219): prickle [K04511]
- 119905906: prickle [K04511]
- prickle1b (119917915): prickle [K04511]
- 119908609: LOW QUALITY PROTEIN: disheveled-associated activator of morphogenesis 1-like [K04512]
- daam2 (119910193): disheveled-associated activator of morphogenesis 2 isoform X1 [K04512]
- daam1a (119911007): disheveled-associated activator of morphogenesis 1 isoform X1 [K04512]
- 119885543: rho-related GTP-binding protein RhoA-D [K04513]
- 119886229: rho-related GTP-binding protein RhoA-B-like [K04513]
- 119904984: rho-related GTP-binding protein RhoA-C [K04513]
- 119905430: rho-related GTP-binding protein RhoA-C-like [K04513]
- rhoab (119905729): rho-related GTP-binding protein RhoA-B [K04513]
- 119919296: rho-related GTP-binding protein RhoA-D-like [K04513]
- camk2b1 (119891232): calcium/calmodulin-dependent protein kinase (CaM kinase) II beta 1 isoform X1 [K04515; EC 2.7.11.17]
- camk2a (119895357): calcium/calmodulin-dependent protein kinase type II subunit alpha [K04515; EC 2.7.11.17]
- camk2d2 (119899100): calcium/calmodulin-dependent protein kinase type II delta 2 chain isoform X1 [K04515; EC 2.7.11.17]
- camk2d1 (119912136): calcium/calmodulin-dependent protein kinase type II delta 1 chain isoform X1 [K04515; EC 2.7.11.17]
- camk2b2 (119914912): calcium/calmodulin-dependent protein kinase type II subunit beta isoform X1 [K04515; EC 2.7.11.17]
- 119915852: calcium/calmodulin-dependent protein kinase type II subunit gamma isoform X1 [K04515; EC 2.7.11.17]
- 119894011: cadherin EGF LAG seven-pass G-type receptor 1-like isoform X1 [K04600]
- celsr1a (119918014): cadherin EGF LAG seven-pass G-type receptor 1 isoform X1 [K04600]
- celsr2 (119886195): cadherin EGF LAG seven-pass G-type receptor 2 isoform X1 [K04601]
- celsr3 (119906209): LOW QUALITY PROTEIN: cadherin EGF LAG seven-pass G-type receptor 3 [K04602]
- 119884443: inactive tyrosine-protein kinase transmembrane receptor ROR1-like [K05122; EC 2.7.10.1]
- ror2 (119914762): tyrosine-protein kinase transmembrane receptor ROR2 [K05123; EC 2.7.10.1]
- ryk (119901172): tyrosine-protein kinase RYK isoform X1 [K05128; EC 2.7.10.1]
- plcb1l (119908521): 1-phosphatidylinositol 4,5-bisphosphate phosphodiesterase beta-1 isoform X1 [K05858; EC 3.1.4.11]
- 119908913: 1-phosphatidylinositol 4,5-bisphosphate phosphodiesterase beta-4-like isoform X1 [K05858; EC 3.1.4.11]
- plcb2 (119910939): 1-phosphatidylinositol 4,5-bisphosphate phosphodiesterase beta-2 [K05858; EC 3.1.4.11]
- plcb3 (119911817): 1-phosphatidylinositol 4,5-bisphosphate phosphodiesterase beta-3 isoform X1 [K05858; EC 3.1.4.11]
- 119913412: 1-phosphatidylinositol 4,5-bisphosphate phosphodiesterase beta-1 [K05858; EC 3.1.4.11]
- ppp3r1b (119915078): calcineurin subunit B type 1b [K06268]
- 119917717: serine/threonine-protein phosphatase 2B regulatory subunit [K06268]
- rac2 (119898608): ras-related C3 botulinum toxin substrate 2 [K07860]
- rac3b (119915443): ras-related C3 botulinum toxin substrate 3b isoform X1 [K07861]
- gpc4 (119888178): glypican 4 [K08110]
- lgr6 (119905451): leucine-rich repeat-containing G-protein coupled receptor 6 [K08399]
- csnk1a1 (119889206): casein kinase I isoform X1 [K08957; EC 2.7.11.1]
- 119884611: casein kinase I-like [K08960; EC 2.7.11.1]
- csnk1e (119916255): casein kinase I [K08960; EC 2.7.11.1]
- ccnd2a (119894029): G1/S-specific cyclin-D2a isoform X1 [K10151]
- ccndx (119908399): cyclin Dx [K10151]
- ccnd2b (119918426): G1/S-specific cyclin-D2b [K10151]
- ccnd3 (119886218): G1/S-specific cyclin-D3 isoform X1 [K10152]
- bambia (119906559): BMP and activin membrane-bound inhibitor (Xenopus laevis) homolog a [K10162]
- sirt1 (119916849): NAD-dependent protein deacetylase sirtuin-1 [K11411; EC 2.3.1.286]
- 119895909: LOW QUALITY PROTEIN: E3 ubiquitin-protein ligase RNF43 [K15694; EC 2.3.2.27]
- znrf3 (119891342): E3 ubiquitin-protein ligase znrf3 isoform X1 [K16273; EC 2.3.2.27]
- sost (119916401): sclerostin [K16834]
- 119886614: nuclear factor of activated T-cells, cytoplasmic 2-like [K17332]
- nfatc2a (119905133): nuclear factor of activated T-cells, cytoplasmic 2 isoform X1 [K17332]
- nfatc3a (119889787): nuclear factor of activated T-cells, cytoplasmic 3 isoform X1 [K17333]
- nfatc4 (119901776): nuclear factor of activated T-cells, cytoplasmic 4 [K17334]
- 119908433: rho-associated protein kinase 2-like isoform X1 [K17388; EC 2.7.11.39]
- rock2a (119909923): rho-associated protein kinase 2 isoform X1 [K17388; EC 2.7.11.39]
- rspo1 (119897272): R-spondin 1 [K19471]
- invs (119897665): inversin isoform X1 [K19626]
- prkcbb (119885905): protein kinase C beta type isoform X1 [K19662; EC 2.7.11.13]
- 119898769: protein kinase C beta type-like isoform X1 [K19662; EC 2.7.11.13]
- prkcg (119897496): protein kinase C gamma type [K19663; EC 2.7.11.13]
- notum1a (119890175): palmitoleoyl-protein carboxylesterase notum1a [K19882; EC 3.1.1.98]
- notum2 (119898563): carboxylesterase notum2 [K19882; EC 3.1.1.98]
- notum1b (119899546): inactive palmitoleoyl-protein carboxylesterase notum1b [K19882; EC 3.1.1.98]
- ankrd6b (119908655): ankyrin repeat domain-containing protein 6 [K21435]
- 119910013: ankyrin repeat domain-containing protein 6 [K21435]
- ccn4a (119907850): cellular communication network factor 4a [K22471]
- rspo4 (119886282): R-spondin 2 [K23097]
- rspo2 (119898000): R-spondin 2 [K23097]
- rspo3 (119897931): R-spondin 3 [K23098]
- 119908525: R-spondin 3 [K23098]
- cby1 (119915974): protein chibby homolog 1 isoform X1 [K23402]
- ctnnd2b (119902533): catenin delta-2 [K23491]
- ctnnd2a (119908290): catenin delta-2 [K23491]
- smad3a (119890083): mothers against decapentaplegic homolog 3a [K23605]
- smad3b (119893375): mothers against decapentaplegic homolog 3b [K23605]
- frzb (119904613): secreted frizzled-related protein 3 [K25481]
- ccdc88c (119910852): protein Daple [K25811]
- apcdd1l (119886696): protein APCDD1 [K25812]
- 119901820: protein APCDD1 [K25812]
